Organism: Fusarium tjaetaba. Proteins placed by automatic annotation (unreviewed entries).

Sub-pathway: sulfite from sulfate
Step 1 of 3: sulfate adenylyltransferase (EC 2.7.7.4); adenylyl-sulfate kinase (EC 2.7.1.25). Genes: MET3 (FTJAE_716, A0A8H5SE08)
  sulfate + ATP + H(+) = adenosine 5'-phosphosulfate + diphosphate [RHEA:18133]
  adenosine 5'-phosphosulfate + ATP = 3'-phosphoadenylyl sulfate + ADP + H(+) [RHEA:24152]
Step 2 of 3: adenylyl-sulfate kinase (EC 2.7.1.25). Genes: FTJAE_5806 (A0A8H5RLI7)
  adenosine 5'-phosphosulfate + ATP = 3'-phosphoadenylyl sulfate + ADP + H(+) [RHEA:24152]

Pathway: hydrogen sulfide biosynthesis (sulfur metabolism) in Fusarium tjaetaba.
